A KEGG organism pathway
Organism: Streptomyces tubercidicus (Prokaryotes > Bacteria > Actinomycetota > Streptomyces)
The steps and any description are KEGG's general ones. This genome's genes are matched to them by orthology.

[Genes]
* STRTU_001746: RNA polymerase sigma factor [K03086]
* STRTU_004892: RNA polymerase sigma factor [K03086]
* whiG (STRTU_001927): RNA polymerase sigma factor WhiG [K02405]

This pathway is Flagellar assembly - Streptomyces tubercidicus.
KEGG pathway stud02040
Class: Cellular Processes > Cell motility
